Pathway: Lipoic acid metabolism - Glycine max (soybean)
KEGG pathway gmx00785
Organism: Glycine max (soybean) (Eukaryotes > Plants > Eudicots > Pea family)
The steps and any description are KEGG's general ones. This genome's genes are matched to them by orthology.
Class: Metabolism > Metabolism of cofactors and vitamins

Pyruvate oxidation, pyruvate => acetyl-CoA (module M00307, complete in this genome):
(1) Pyruvate + Thiamin diphosphate => 2-(alpha-Hydroxyethyl)thiamine diphosphate. Pyruvate + Thiamin diphosphate <=> 2-(alpha-Hydroxyethyl)thiamine diphosphate + CO2 (R00014, EC 1.2.4.1). Catalysed by pyruvate dehydrogenase E1 component subunit alpha: 100778279, 100781250, 100793091, 100802573, 100811207, 100813933, 100816737, 113000432; pyruvate dehydrogenase E1 component subunit beta: 100777306, 100780826, 100787512, 100798407, 100805001, 100811513, 100817577.
(2) 2-(alpha-Hydroxyethyl)thiamine diphosphate + Enzyme N6-(lipoyl)lysine <=> [Dihydrolipoyllysine-residue acetyltransferase] S-acetyldihydrolipoyllysine + Thiamin diphosphate (R03270, EC 1.2.4.1). Catalysed by pyruvate dehydrogenase E1 component subunit alpha: 100778279, 100781250, 100793091, 100802573, 100811207, 100813933, 100816737, 113000432; pyruvate dehydrogenase E1 component subunit beta: 100777306, 100780826, 100787512, 100798407, 100805001, 100811513, 100817577.
(3) [Dihydrolipoyllysine-residue acetyltransferase] S-acetyldihydrolipoyllysine => Acetyl-CoA + Enzyme N6-(dihydrolipoyl)lysine. Acetyl-CoA + Enzyme N6-(dihydrolipoyl)lysine <=> CoA + [Dihydrolipoyllysine-residue acetyltransferase] S-acetyldihydrolipoyllysine (R02569, EC 2.3.1.12). Catalysed by pyruvate dehydrogenase E2 component (dihydrolipoyllysine-residue acetyltransferase): 100778218, 100780758, 100786455, 100799926, 100800280, 100804938, 100810836, 100813087.
  Alternative to steps 1-3: Pyruvate => Acetyl-CoA. Pyruvate + CoA + NAD+ <=> Acetyl-CoA + CO2 + NADH + H+ (R00209, EC 1.2.1.104). Catalysed by pyruvate dehydrogenase E1 component subunit alpha: 100778279, 100781250, 100793091, 100802573, 100811207, 100813933, 100816737, 113000432; pyruvate dehydrogenase E1 component subunit beta: 100777306, 100780826, 100787512, 100798407, 100805001, 100811513, 100817577; dihydrolipoyl dehydrogenase: 100776304, 100782004, 100788043, 100803176, 100809578, 547523; pyruvate dehydrogenase E2 component (dihydrolipoyllysine-residue acetyltransferase): 100778218, 100780758, 100786455, 100799926, 100800280, 100804938, 100810836, 100813087.
(4) Enzyme N6-(dihydrolipoyl)lysine <=> Enzyme N6-(lipoyl)lysine. Enzyme N6-(dihydrolipoyl)lysine + NAD+ <=> Enzyme N6-(lipoyl)lysine + NADH + H+ (R07618, EC 1.8.1.4). Catalysed by dihydrolipoyl dehydrogenase: 100776304, 100782004, 100788043, 100803176, 100809578, 547523.

Lipoic acid biosynthesis, plants and bacteria, octanoyl-ACP => dihydrolipoyl-E2/H (module M00881, complete in this genome):
(1) Octanoyl-[acp] => [Lipoyl-carrier protein E2]-N6-octanoyl-L-lysine. Octanoyl-[acp] + Lipoyl-carrier protein E2 <=> [Lipoyl-carrier protein E2]-N6-octanoyl-L-lysine + Acyl-carrier protein (R12427, EC 2.3.1.181). Catalysed by lipoyl(octanoyl) transferase: 100797208, 100802770.
(2) [Lipoyl-carrier protein E2]-N6-octanoyl-L-lysine => Enzyme N6-(dihydrolipoyl)lysine. [Lipoyl-carrier protein E2]-N6-octanoyl-L-lysine + [Fe-S] cluster scaffold protein carrying a [4Fe-4S]2+ cluster + 2 S-Adenosyl-L-methionine + 2 Reduced [2Fe-2S] ferredoxin + 8 H+ <=> Enzyme N6-(dihydrolipoyl)lysine + [Fe-S] cluster scaffold protein + 2 Hydrogen sulfide + 4 Fe2+ + 2 L-Methionine + 2 5'-Deoxyadenosine + 2 Oxidized [2Fe-2S] ferredoxin (R12423, EC 2.8.1.8). Catalysed by lipoyl synthase: 100775835, 100789911, 100802588.
(3) From the substrate of step 1: Octanoyl-[acp] => [Glycine cleavage system H]-N6-octanoyl-L-lysine. Octanoyl-[acp] + Glycine cleavage system H <=> [Glycine cleavage system H]-N6-octanoyl-L-lysine + Acyl-carrier protein (R12428, EC 2.3.1.181). Catalysed by lipoyl(octanoyl) transferase: 100797208, 100802770; lipoyl(octanoyl) transferase 2: 100800573, 100818934.
(4) [Glycine cleavage system H]-N6-octanoyl-L-lysine => Dihydrolipoylprotein. [Glycine cleavage system H]-N6-octanoyl-L-lysine + [Fe-S] cluster scaffold protein carrying a [4Fe-4S]2+ cluster + 2 S-Adenosyl-L-methionine + 2 Reduced [2Fe-2S] ferredoxin + 8 H+ <=> Dihydrolipoylprotein + [Fe-S] cluster scaffold protein + 2 Hydrogen sulfide + 4 Fe2+ + 2 L-Methionine + 2 5'-Deoxyadenosine + 2 Oxidized [2Fe-2S] ferredoxin (R12424, EC 2.8.1.8). Catalysed by lipoyl synthase: 100775835, 100789911, 100802588.

Glycine cleavage system (module M00621, complete in this genome):
(1) Glycine + Lipoylprotein <=> [Protein]-S8-aminomethyldihydrolipoyllysine + CO2 (R03425, EC 1.4.4.2). Catalysed by glycine cleavage system P protein (glycine dehydrogenase): 100777528, 100795673, 100814366, 100819714.
(2) [Protein]-S8-aminomethyldihydrolipoyllysine + Tetrahydrofolate <=> Dihydrolipoylprotein + 5,10-Methylenetetrahydrofolate + Ammonia (R04125, EC 2.1.2.10). Catalysed by glycine cleavage system T protein (aminomethyltransferase): 100778188, 100800509, 100804288, 100809241.
(3) Dihydrolipoylprotein <=> Lipoylprotein. Dihydrolipoylprotein + NAD+ <=> Lipoylprotein + NADH + H+ (R03815, EC 1.8.1.4). Catalysed by dihydrolipoyl dehydrogenase: 100776304, 100782004, 100788043, 100803176, 100809578, 547523.
(4) From the substrate of step 2: Glycine + Tetrahydrofolate => Ammonia + 5,10-Methylenetetrahydrofolate. Glycine + Tetrahydrofolate + NAD+ <=> 5,10-Methylenetetrahydrofolate + Ammonia + CO2 + NADH + H+ (R01221, EC 1.4.1.27). Catalysed by glycine cleavage system P protein (glycine dehydrogenase): 100777528, 100795673, 100814366, 100819714; dihydrolipoyl dehydrogenase: 100776304, 100782004, 100788043, 100803176, 100809578, 547523; glycine cleavage system T protein (aminomethyltransferase): 100778188, 100800509, 100804288, 100809241; glycine cleavage system H protein: 100305815, 100306654, 100785811, 100792708, 100796561.

Further reactions:
  Links Enzyme N6-(dihydrolipoyl)lysine + 2-Methylpropanoyl-CoA and [Dihydrolipoyllysine-residue (2-methylpropanoyl)transferase] S-(2-methylpropanoyl)dihydrolipoyllysine. 2-Methylpropanoyl-CoA + Enzyme N6-(dihydrolipoyl)lysine <=> CoA + [Dihydrolipoyllysine-residue (2-methylpropanoyl)transferase] S-(2-methylpropanoyl)dihydrolipoyllysine (R02662, EC 2.3.1.168). Catalysed by 2-oxoisovalerate dehydrogenase E2 component (dihydrolipoyl transacylase): 100776242, 100778785.
  Links Enzyme N6-(dihydrolipoyl)lysine + (S)-2-Methylbutanoyl-CoA and [Dihydrolipoyllysine-residue (2-methylpropanoyl)transferase] S-(2-methylbutanoyl)dihydrolipoyllysine. (S)-2-Methylbutanoyl-CoA + Enzyme N6-(dihydrolipoyl)lysine <=> CoA + [Dihydrolipoyllysine-residue (2-methylpropanoyl)transferase] S-(2-methylbutanoyl)dihydrolipoyllysine (R03174, EC 2.3.1.168). Catalysed by 2-oxoisovalerate dehydrogenase E2 component (dihydrolipoyl transacylase): 100776242, 100778785.
  Links Enzyme N6-(dihydrolipoyl)lysine + 3-Methylbutanoyl-CoA and [Dihydrolipoyllysine-residue (2-methylpropanoyl)transferase] S-(3-methylbutanoyl)dihydrolipoyllysine. 3-Methylbutanoyl-CoA + Enzyme N6-(dihydrolipoyl)lysine <=> CoA + [Dihydrolipoyllysine-residue (2-methylpropanoyl)transferase] S-(3-methylbutanoyl)dihydrolipoyllysine (R04097, EC 2.3.1.168). Catalysed by 2-oxoisovalerate dehydrogenase E2 component (dihydrolipoyl transacylase): 100776242, 100778785.
  2-Oxoglutarate + Thiamin diphosphate => 3-Carboxy-1-hydroxypropyl-ThPP. 2-Oxoglutarate + Thiamin diphosphate <=> 3-Carboxy-1-hydroxypropyl-ThPP + CO2 (R00621, EC 1.2.4.2). Catalysed by 2-oxoglutarate dehydrogenase E1 component: 100781680, 100786978, 100816277.
  3-Carboxy-1-hydroxypropyl-ThPP + Enzyme N6-(lipoyl)lysine <=> [Dihydrolipoyllysine-residue succinyltransferase] S-succinyldihydrolipoyllysine + Thiamin diphosphate (R03316, EC 1.2.4.2). Catalysed by 2-oxoglutarate dehydrogenase E1 component: 100781680, 100786978, 100816277.
  Links Thiamin diphosphate + 3-Methyl-2-oxobutanoic acid and 2-Methyl-1-hydroxypropyl-ThPP. 3-Methyl-2-oxobutanoic acid + Thiamin diphosphate <=> 2-Methyl-1-hydroxypropyl-ThPP + CO2 (R07599, EC 1.2.4.4). Catalysed by 2-oxoisovalerate dehydrogenase E1 component subunit alpha: 100779198, 100789693, 100796766; 2-oxoisovalerate dehydrogenase E1 component subunit beta: 100780597, 100802853.
  Links 2-Methyl-1-hydroxypropyl-ThPP + Enzyme N6-(lipoyl)lysine and Thiamin diphosphate + [Dihydrolipoyllysine-residue (2-methylpropanoyl)transferase] S-(2-methylpropanoyl)dihydrolipoyllysine. 2-Methyl-1-hydroxypropyl-ThPP + Enzyme N6-(lipoyl)lysine <=> [Dihydrolipoyllysine-residue (2-methylpropanoyl)transferase] S-(2-methylpropanoyl)dihydrolipoyllysine + Thiamin diphosphate (R07600, EC 1.2.4.4). Catalysed by 2-oxoisovalerate dehydrogenase E1 component subunit alpha: 100779198, 100789693, 100796766; 2-oxoisovalerate dehydrogenase E1 component subunit beta: 100780597, 100802853.
  Links Thiamin diphosphate + 4-Methyl-2-oxopentanoate and 3-Methyl-1-hydroxybutyl-ThPP. 4-Methyl-2-oxopentanoate + Thiamin diphosphate <=> 3-Methyl-1-hydroxybutyl-ThPP + CO2 (R07601, EC 1.2.4.4). Catalysed by 2-oxoisovalerate dehydrogenase E1 component subunit alpha: 100779198, 100789693, 100796766; 2-oxoisovalerate dehydrogenase E1 component subunit beta: 100780597, 100802853.
  Links 3-Methyl-1-hydroxybutyl-ThPP + Enzyme N6-(lipoyl)lysine and Thiamin diphosphate + [Dihydrolipoyllysine-residue (2-methylpropanoyl)transferase] S-(3-methylbutanoyl)dihydrolipoyllysine. 3-Methyl-1-hydroxybutyl-ThPP + Enzyme N6-(lipoyl)lysine <=> [Dihydrolipoyllysine-residue (2-methylpropanoyl)transferase] S-(3-methylbutanoyl)dihydrolipoyllysine + Thiamin diphosphate (R07602, EC 1.2.4.4). Catalysed by 2-oxoisovalerate dehydrogenase E1 component subunit alpha: 100779198, 100789693, 100796766; 2-oxoisovalerate dehydrogenase E1 component subunit beta: 100780597, 100802853.
  Links Thiamin diphosphate + (S)-3-Methyl-2-oxopentanoic acid and 2-Methyl-1-hydroxybutyl-ThPP. (S)-3-Methyl-2-oxopentanoic acid + Thiamin diphosphate <=> 2-Methyl-1-hydroxybutyl-ThPP + CO2 (R07603, EC 1.2.4.4). Catalysed by 2-oxoisovalerate dehydrogenase E1 component subunit alpha: 100779198, 100789693, 100796766; 2-oxoisovalerate dehydrogenase E1 component subunit beta: 100780597, 100802853.
  Links 2-Methyl-1-hydroxybutyl-ThPP + Enzyme N6-(lipoyl)lysine and Thiamin diphosphate + [Dihydrolipoyllysine-residue (2-methylpropanoyl)transferase] S-(2-methylbutanoyl)dihydrolipoyllysine. 2-Methyl-1-hydroxybutyl-ThPP + Enzyme N6-(lipoyl)lysine <=> [Dihydrolipoyllysine-residue (2-methylpropanoyl)transferase] S-(2-methylbutanoyl)dihydrolipoyllysine + Thiamin diphosphate (R07604, EC 1.2.4.4). Catalysed by 2-oxoisovalerate dehydrogenase E1 component subunit alpha: 100779198, 100789693, 100796766; 2-oxoisovalerate dehydrogenase E1 component subunit beta: 100780597, 100802853.
  [Dihydrolipoyllysine-residue succinyltransferase] S-glutaryldihydrolipoyllysine => Enzyme N6-(dihydrolipoyl)lysine + Glutaryl-CoA. Glutaryl-CoA + Enzyme N6-(dihydrolipoyl)lysine <=> CoA + [Dihydrolipoyllysine-residue succinyltransferase] S-glutaryldihydrolipoyllysine (R02571, EC 2.3.1.61). Catalysed by 2-oxoglutarate dehydrogenase E2 component (dihydrolipoamide succinyltransferase): 100799149, 100813488.
  [Dihydrolipoyllysine-residue succinyltransferase] S-succinyldihydrolipoyllysine => Succinyl-CoA + Enzyme N6-(dihydrolipoyl)lysine. Succinyl-CoA + Enzyme N6-(dihydrolipoyl)lysine <=> CoA + [Dihydrolipoyllysine-residue succinyltransferase] S-succinyldihydrolipoyllysine (R02570, EC 2.3.1.61). Catalysed by 2-oxoglutarate dehydrogenase E2 component (dihydrolipoamide succinyltransferase): 100799149, 100813488.

Modules complete in this genome:
  Glycine cleavage system (M00621)
  Pyruvate oxidation, pyruvate => acetyl-CoA (M00307)
  Lipoic acid biosynthesis, plants and bacteria, octanoyl-ACP => dihydrolipoyl-E2/H (M00881)
  Lipoic acid biosynthesis, eukaryotes, octanoyl-ACP => dihydrolipoyl-H (M00882)
